Pathway: Nicotinate and nicotinamide metabolism - Slackia heliotrinireducens
KEGG pathway shi00760
Organism: Slackia heliotrinireducens (Prokaryotes > Bacteria > Actinomycetota > Slackia)
Derived from the reference map by orthology, which does not show that the pathway is active here.
Class: Metabolism > Metabolism of cofactors and vitamins

Reactions
- Nicotinate D-ribonucleotide <=> Deamino-NAD+. ATP + Nicotinate D-ribonucleotide <=> Diphosphate + Deamino-NAD+ (R03005, EC 2.7.7.18). Catalysed by nicotinate-nucleotide adenylyltransferase: Shel_13040.
- Deamino-NAD+ => NAD+. ATP + Deamino-NAD+ + Ammonia <=> AMP + Diphosphate + NAD+ (R00189, EC 6.3.1.5). Catalysed by NAD+ synthase: Shel_19800.
- Nicotinate D-ribonucleotide <=> Nicotinate. Nicotinate D-ribonucleotide + Diphosphate + ADP + Orthophosphate <=> Nicotinate + 5-Phospho-alpha-D-ribose 1-diphosphate + ATP + H2O + H+ (R01724, EC 6.3.4.21). Catalysed by nicotinate phosphoribosyltransferase: Shel_16160.
- Deamino-NAD+ => Nicotinate D-ribonucleotide. Deamino-NAD+ + H2O <=> AMP + Nicotinate D-ribonucleotide (R03004, EC 3.6.1.22). Catalysed by NAD+ diphosphatase: Shel_19860.
- NAD+ => Nicotinamide D-ribonucleotide. NAD+ + H2O <=> AMP + Nicotinamide D-ribonucleotide (R00103, EC 3.6.1.22). Catalysed by NAD+ diphosphatase: Shel_19860.
- Nicotinamide D-ribonucleotide <=> NAD+. ATP + Nicotinamide D-ribonucleotide <=> Diphosphate + NAD+ (R00137, EC 2.7.7.18). Catalysed by nicotinate-nucleotide adenylyltransferase: Shel_13040.
- NAD+ => NADP+. ATP + NAD+ <=> ADP + NADP+ (R00104, EC 2.7.1.23). Catalysed by NAD+ kinase: Shel_08740.
- NAD+ => Nicotinamide. NAD+ + Histone N6-acetyl-L-lysine + H2O <=> Nicotinamide + Histone-L-lysine + O-Acetyl-ADP-ribose + H+ (R10633, EC 2.3.1.286). Catalysed by NAD-dependent protein deacetylase/lipoamidase: Shel_26850.
- NAD+ => Nicotinamide. NAD+ + Protein N6-acetyl-L-lysine + H2O <=> Nicotinamide + Protein lysine + O-Acetyl-ADP-ribose + H+ (R10634, EC 2.3.1.286). Catalysed by NAD-dependent protein deacetylase/lipoamidase: Shel_26850.
- NAD+ <=> NADP+. NADPH + NAD+ + H+ <=> NADP+ + NADH + H+ (R13176, EC 7.1.1.1). Catalysed by proton-translocating NAD(P)+ transhydrogenase subunit alpha: Shel_24210; proton-translocating NAD(P)+ transhydrogenase subunit beta: Shel_24220.
